Glyoxylate and dicarboxylate metabolism - Chryseobacterium shandongense
KEGG pathway csha00630
Organism: Chryseobacterium shandongense (Prokaryotes > Bacteria > Bacteroidota > Chryseobacterium)
Projected from a reference pathway through KEGG orthologs, so not all of it need apply to this organism.
Class: Metabolism > Carbohydrate metabolism

## Glyoxylate cycle (module M00012, partly present)
1. Acetyl-CoA + Oxaloacetate <=> Citrate. Citrate + CoA <=> Acetyl-CoA + H2O + Oxaloacetate (R00351, EC 2.3.3.1). Catalysed by citrate synthase: EG350_18055.
2. Citrate <=> cis-Aconitate. Citrate <=> cis-Aconitate + H2O (R01325, EC 4.2.1.3). Catalysed by aconitate hydratase A / 2-methylisocitrate dehydratase: EG350_01375.
3. cis-Aconitate <=> Isocitrate. Isocitrate <=> cis-Aconitate + H2O (R01900, EC 4.2.1.3). Catalysed by aconitate hydratase A / 2-methylisocitrate dehydratase: EG350_01375.
4. Isocitrate => Glyoxylate. Reaction R00479. No gene is listed for this step.
5. Acetyl-CoA + Glyoxylate => (S)-Malate. Reaction R00472 or R00473 then R10612. No gene is listed for this step.
6. (S)-Malate <=> Oxaloacetate. (S)-Malate + NAD+ <=> Oxaloacetate + NADH + H+ (R00342, EC 1.1.1.37). Catalysed by malate dehydrogenase: EG350_14910.

## Propanoyl-CoA metabolism, propanoyl-CoA => succinyl-CoA (module M00741, partly present)
1. Propanoyl-CoA => (S)-Methylmalonyl-CoA. Reaction R01859. No gene is listed for this step.
2. (S)-Methylmalonyl-CoA => (R)-Methylmalonyl-CoA. (R)-Methylmalonyl-CoA <=> (S)-Methylmalonyl-CoA (R02765, EC 5.1.99.1). Catalysed by methylmalonyl-CoA/ethylmalonyl-CoA epimerase: mce (EG350_16405).
3. (R)-Methylmalonyl-CoA <=> Succinyl-CoA (R00833, EC 5.4.99.2). Catalysed by methylmalonyl-CoA mutase: EG350_00985, EG350_09485.

## Further reactions
- Acetyl-CoA => Acetoacetyl-CoA. 2 Acetyl-CoA <=> CoA + Acetoacetyl-CoA (R00238, EC 2.3.1.9). Catalysed by acetyl-CoA C-acetyltransferase: EG350_09565, EG350_18985.
- (2S)-Ethylmalonyl-CoA <=> (2R)-Ethylmalonyl-CoA (R09979, EC 5.1.99.1). Catalysed by methylmalonyl-CoA/ethylmalonyl-CoA epimerase: mce.
- Hydrogen peroxide => Oxygen. 2 Hydrogen peroxide <=> Oxygen + 2 H2O (R00009, EC 1.11.1.6). Catalysed by catalase: EG350_01445, EG350_10645.
- Glycine => L-Serine. 5,10-Methylenetetrahydrofolate + Glycine + H2O <=> Tetrahydrofolate + L-Serine (R00945, EC 2.1.2.1). Catalysed by glycine hydroxymethyltransferase: EG350_15295.
- Hydroxypyruvate => D-Glycerate. D-Glycerate + NAD+ <=> Hydroxypyruvate + NADH + H+ (R01388, EC 1.1.1.26). Catalysed by glyoxylate reductase: EG350_13175.
- Glycine => Ammonia. Glycine + Tetrahydrofolate + NAD+ <=> 5,10-Methylenetetrahydrofolate + Ammonia + CO2 + NADH + H+ (R01221, EC 1.4.1.27). Catalysed by glycine cleavage system P protein (glycine dehydrogenase): gcvP (EG350_08665); dihydrolipoyl dehydrogenase: lpdA (EG350_07530), lpdA (EG350_09145); glycine cleavage system T protein (aminomethyltransferase): gcvT (EG350_12710); glycine cleavage system H protein: gcvH (EG350_16895).
- Glycolate <=> Glyoxylate. Glycolate + NAD+ <=> Glyoxylate + NADH + H+ (R00717, EC 1.1.1.26). Catalysed by glyoxylate reductase: EG350_13175.
- L-Glutamate => L-Glutamine. ATP + L-Glutamate + Ammonia <=> ADP + Orthophosphate + L-Glutamine (R00253, EC 6.3.1.2). Catalysed by glutamine synthetase: EG350_19110.
- Acetate => Acetyl-CoA. ATP + Acetate + CoA <=> AMP + Diphosphate + Acetyl-CoA (R00235, EC 6.2.1.1). Catalysed by acetyl-CoA synthetase: acs (EG350_12315).
- 4-Hydroxy-2-oxoglutarate <=> Pyruvate + Glyoxylate (R00470, EC 4.1.3.42). Catalysed by 2-dehydro-3-deoxyphosphogluconate aldolase / (4S)-4-hydroxy-2-oxoglutarate aldolase: EG350_04020.

## Modules complete in this genome
- Glycine cleavage system (M00621)
